Vitamin B6 metabolism - Marivita sp. tig00000067
KEGG pathway matg00750
Organism: Marivita sp. tig00000067 (Prokaryotes > Bacteria > Alphaproteobacteria > Marivita)
Derived from the reference map by orthology, which does not show that the pathway is active here.
Class: Metabolism > Metabolism of cofactors and vitamins

## Pyridoxal phosphate biosynthesis, erythrose-4P => pyridoxal-P (module M00124, partly present)
1) D-Erythrose 4-phosphate <=> 4-Phospho-D-erythronate. Reaction R01825. No gene is listed for this step.
2) 4-Phospho-D-erythronate <=> 2-Oxo-3-hydroxy-4-phosphobutanoate. Reaction R04210. No gene is listed for this step.
3) 2-Oxo-3-hydroxy-4-phosphobutanoate <=> O-Phospho-4-hydroxy-L-threonine. O-Phospho-4-hydroxy-L-threonine + 2-Oxoglutarate <=> 2-Oxo-3-hydroxy-4-phosphobutanoate + L-Glutamate (R05085, EC 2.6.1.52). Catalysed by phosphoserine aminotransferase: ACMVPR_18715.
4) O-Phospho-4-hydroxy-L-threonine => 2-Amino-3-oxo-4-phosphonooxybutyrate. O-Phospho-4-hydroxy-L-threonine + NAD+ <=> 2-Amino-3-oxo-4-phosphonooxybutyrate + NADH + H+ (R05681, EC 1.1.1.262). Catalysed by 4-hydroxythreonine-4-phosphate dehydrogenase: pdxA (ACMVPR_07355).
5) 2-Amino-3-oxo-4-phosphonooxybutyrate => 3-Amino-2-oxopropyl phosphate. 2-Amino-3-oxo-4-phosphonooxybutyrate <=> 3-Amino-2-oxopropyl phosphate + CO2 (R07406, EC 1.1.1.262). Catalysed by 4-hydroxythreonine-4-phosphate dehydrogenase: pdxA.
6) 3-Amino-2-oxopropyl phosphate => Pyridoxine phosphate. 3-Amino-2-oxopropyl phosphate + 1-Deoxy-D-xylulose 5-phosphate <=> Pyridoxine phosphate + Orthophosphate + 2 H2O (R05838, EC 2.6.99.2). Catalysed by pyridoxine 5-phosphate synthase: ACMVPR_19835.
7) Pyridoxine phosphate => Pyridoxal phosphate. Pyridoxine phosphate + Oxygen <=> Hydrogen peroxide + Pyridoxal phosphate (R00278, EC 1.4.3.5). Catalysed by pyridoxamine 5'-phosphate oxidase: pdxH (ACMVPR_05345), ACMVPR_06845.

## Further reactions
- O-Phospho-4-hydroxy-L-threonine => 4-Hydroxy-L-threonine. O-Phospho-4-hydroxy-L-threonine + H2O <=> 4-Hydroxy-L-threonine + Orthophosphate (R05086, EC 4.2.3.1). Catalysed by threonine synthase: thrC (ACMVPR_11100).
- Pyridoxine <=> Pyridoxal. Pyridoxine + Oxygen <=> Pyridoxal + Hydrogen peroxide (R01711, EC 1.4.3.5). Catalysed by pyridoxamine 5'-phosphate oxidase: pdxH, ACMVPR_06845.
- Pyridoxamine phosphate => Pyridoxal phosphate. Pyridoxamine phosphate + H2O + Oxygen <=> Pyridoxal phosphate + Ammonia + Hydrogen peroxide (R00277, EC 1.4.3.5). Catalysed by pyridoxamine 5'-phosphate oxidase: pdxH, ACMVPR_06845.
- Pyridoxamine <=> Pyridoxal. Pyridoxamine + H2O + Oxygen <=> Pyridoxal + Ammonia + Hydrogen peroxide (R01710, EC 1.4.3.5). Catalysed by pyridoxamine 5'-phosphate oxidase: pdxH, ACMVPR_06845.
